Lipopolysaccharide biosynthesis - Alcaligenes sp. NLF5-7
KEGG pathway alcn00540
Organism: Alcaligenes sp. NLF5-7 (Prokaryotes > Bacteria > Betaproteobacteria > Alcaligenes)
Projected from a reference pathway through KEGG orthologs, so not all of it need apply to this organism.
Only part of this genome's gene assignments is listed here.
Class: Metabolism > Glycan biosynthesis and metabolism

KDO2-lipid A biosynthesis, Raetz pathway, LpxL-LpxM type (module M00060, partly present)
1. UDP-N-acetyl-alpha-D-glucosamine => UDP-3-O-(3-hydroxytetradecanoyl)-N-acetylglucosamine. (3R)-3-Hydroxytetradecanoyl-[acyl-carrier protein] + UDP-N-acetyl-alpha-D-glucosamine <=> Acyl-carrier protein + UDP-3-O-(3-hydroxytetradecanoyl)-N-acetylglucosamine (R04567, EC 2.3.1.129). Catalysed by UDP-N-acetylglucosamine acyltransferase: lpxA (MID00_17275).
2. UDP-3-O-(3-hydroxytetradecanoyl)-N-acetylglucosamine => UDP-3-O-(3-hydroxytetradecanoyl)-D-glucosamine. UDP-3-O-(3-hydroxytetradecanoyl)-N-acetylglucosamine + H2O <=> UDP-3-O-(3-hydroxytetradecanoyl)-D-glucosamine + Acetate (R04587, EC 3.5.1.108). Catalysed by UDP-3-O-[3-hydroxymyristoyl] N-acetylglucosamine deacetylase: lpxC (MID00_03450).
3. UDP-3-O-(3-hydroxytetradecanoyl)-D-glucosamine => UDP-2,3-bis(3-hydroxytetradecanoyl)glucosamine. UDP-3-O-(3-hydroxytetradecanoyl)-D-glucosamine + (3R)-3-Hydroxytetradecanoyl-[acyl-carrier protein] <=> UDP-2,3-bis(3-hydroxytetradecanoyl)glucosamine + Acyl-carrier protein (R04550, EC 2.3.1.191). Catalysed by UDP-3-O-[3-hydroxymyristoyl] glucosamine N-acyltransferase: lpxD (MID00_17265).
4. UDP-2,3-bis(3-hydroxytetradecanoyl)glucosamine => Lipid X. Reaction R04549.
5. UDP-2,3-bis(3-hydroxytetradecanoyl)glucosamine + Lipid X => Lipid A disaccharide. UDP-2,3-bis(3-hydroxytetradecanoyl)glucosamine + Lipid X <=> UDP + Lipid A disaccharide (R04606, EC 2.4.1.182). Catalysed by lipid-A-disaccharide synthase: lpxB (MID00_17280).
6. Lipid A disaccharide => 2,3,2'3'-Tetrakis(3-hydroxytetradecanoyl)-D-glucosaminyl-1,6-beta-D-glucosamine 1,4'-bisphosphate. ATP + Lipid A disaccharide <=> ADP + 2,3,2'3'-Tetrakis(3-hydroxytetradecanoyl)-D-glucosaminyl-1,6-beta-D-glucosamine 1,4'-bisphosphate (R04657, EC 2.7.1.130). Catalysed by tetraacyldisaccharide 4'-kinase: lpxK (MID00_20285).
7. 2,3,2'3'-Tetrakis(3-hydroxytetradecanoyl)-D-glucosaminyl-1,6-beta-D-glucosamine 1,4'-bisphosphate => 3-Deoxy-D-manno-octulosonyl-lipid IV(A). Reaction R04658.
8. 3-Deoxy-D-manno-octulosonyl-lipid IV(A) => KDO2-lipid IVA. Reaction R05074.
9. KDO2-lipid IVA => Lauroyl-KDO2-lipid IV(A). Reaction R05146.
10. Lauroyl-KDO2-lipid IV(A) => KDO2-lipid A. Reaction R05075.

Further reactions
- 3-Deoxy-D-manno-octulosonyl-lipid IV(A) => 4-O-Phospho-alpha-Kdo-(2->6)-lipid IVA. 3-Deoxy-D-manno-octulosonyl-lipid IV(A) + ATP <=> 4-O-Phospho-alpha-Kdo-(2->6)-lipid IVA + ADP (R09767, EC 2.7.1.166). Catalysed by 3-deoxy-D-manno-octulosonic acid kinase: MID00_01455.
- KDO2-lipid A => (S)-2-Hydroxymyristate-modified lipid A. KDO2-lipid A + 2-Oxoglutarate + Oxygen <=> (S)-2-Hydroxymyristate-modified lipid A + Succinate + CO2 (R12210, EC 1.14.11.-). Catalysed by beta-hydroxylase: lpxO (MID00_03005).
